# Redox homeostasis > ascorbate-based redox regulation > glutathione reductase (GR)

Organism: Ceratophyllum demersum
Source: MapMan bin assignment (PLAZA 5.0)

Genes assigned to this bin (3):
- CDE02G2855
- CDE05G1443
- CDE08G0615

Identifier: 10.5.4
Parent bin: Redox homeostasis > ascorbate-based redox regulation
